NAD(+) biosynthesis in Heterodermia speciosa

Class: Cofactor biosynthesis. Proteins placed by automatic annotation (unreviewed entries).

Sub-pathway: NAD(+) from deamido-NAD(+) (L-Gln route)
Step 1 of 1: NAD(+) synthase (glutamine-hydrolyzing) (EC 6.3.5.1). Genes: QNS1 (HETSPECPRED_006487, A0A8H3FL14)
  deamido-NAD(+) + L-glutamine + ATP + H2O = L-glutamate + AMP + diphosphate + NAD(+) + H(+) [RHEA:24384]

Sub-pathway: NAD(+) from nicotinamide D-ribonucleotide
Step 1 of 1: nicotinamide-nucleotide adenylyltransferase (EC 2.7.7.1). Genes: HETSPECPRED_004345 (A0A8H3FBU9)
  beta-nicotinamide D-ribonucleotide + ATP + H(+) = diphosphate + NAD(+) [RHEA:21360]

Sub-pathway: nicotinate D-ribonucleotide from nicotinate
Step 1 of 1: nicotinate phosphoribosyltransferase (EC 6.3.4.21). Genes: NPT1 (HETSPECPRED_008434, A0A8H3FXX9)
  5-phospho-alpha-D-ribose 1-diphosphate + nicotinate + ATP + H2O = nicotinate beta-D-ribonucleotide + ADP + phosphate + diphosphate [RHEA:36163]

Sub-pathway: quinolinate from L-kynurenine
Step 1 of 3: kynurenine 3-monooxygenase (EC 1.14.13.9). Genes: BNA4 (HETSPECPRED_005958, A0A8H3EJT8)
  L-kynurenine + NADPH + O2 + H(+) = 3-hydroxy-L-kynurenine + NADP(+) + H2O [RHEA:20545]
Step 2 of 3: kynureninase (EC 3.7.1.3). Genes: BNA5 (HETSPECPRED_003927, A0A8H3F8L7)
  L-kynurenine + H2O = anthranilate + L-alanine + H(+) [RHEA:16813]
  3-hydroxy-L-kynurenine + H2O = 3-hydroxyanthranilate + L-alanine + H(+) [RHEA:25143]
Step 3 of 3: 3-hydroxyanthranilate 3,4-dioxygenase (EC 1.13.11.6). Genes: BNA1 (HETSPECPRED_004715, A0A8H3FCM5)
  3-hydroxyanthranilate + O2 = (2Z,4Z)-2-amino-3-carboxymuconate 6-semialdehyde [RHEA:17953]

Sub-pathway: nicotinate D-ribonucleotide from quinolinate
Step 1 of 1: nicotinate-nucleotide diphosphorylase (carboxylating) (EC 2.4.2.19). Genes: HETSPECPRED_005309 (A0A8H3ILI2)
  nicotinate beta-D-ribonucleotide + CO2 + diphosphate = quinolinate + 5-phospho-alpha-D-ribose 1-diphosphate + 2 H(+) [RHEA:12733]
